Homologous recombination - Streptococcus didelphis
KEGG pathway sdid03440
Organism: Streptococcus didelphis (Prokaryotes > Bacteria > Bacilli > Streptococcus)
The steps and any description are KEGG's general ones. This genome's genes are matched to them by orthology.
Only part of this genome's gene assignments is listed here.
Class: Genetic Information Processing > Replication and repair

Homologous recombination (HR) is essential for the accurate repair of DNA double-strand breaks (DSBs), potentially lethal lesions. HR takes place in the late S-G2 phase of the cell cycle and involves the generation of a single-stranded region of DNA, followed by strand invasion, formation of a Holliday junction, DNA synthesis using the intact strand as a template, branch migration and resolution. It is investigated that RecA/Rad51 family proteins play a central role. The breast cancer susceptibility protein Brca2 and the RecQ helicase BLM (Bloom syndrome mutated) are tumor suppressors that maintain genome integrity, at least in part, through HR.

[Genes]
* dnaB (N1495_02735): replicative DNA helicase [K02314; EC 5.6.2.3]
* polA (N1495_02190): DNA polymerase I [K02335; EC 2.7.7.7]
* dnaN (N1495_02895): DNA polymerase III subunit beta [K02338; EC 2.7.7.7]
* N1495_01720: 3'-5' exonuclease [K02342; EC 2.7.7.7]
* dnaX (N1495_03920): DNA polymerase III subunit gamma/tau [K02343; EC 2.7.7.7]
* ruvB (N1495_09565): holliday junction DNA helicase RuvB [K03551; EC 5.6.2.4]
* recA (N1495_02580): recombination protein RecA [K03553]
* recU (N1495_07995): recombination protein U [K03700]
* recJ (N1495_04325): single-stranded-DNA-specific exonuclease [K07462; EC 3.1.-.-]
* dnaI (N1495_07680): primosomal protein DnaI [K11144]
